# Protein homeostasis > autophagy > phagophore expansion > membrane shuttling > ATG9-2-18 membrane-recruiting complex

Organism: Lolium perenne
Source: MapMan bin assignment (PLAZA 5.0)

Protein homeostasis > autophagy > phagophore expansion > membrane shuttling > ATG9-2-18 membrane-recruiting complex > component ATG9 (2):
V3.Lp_chr1_0G6574, V3.Lp_chr4_0G23270

Protein homeostasis > autophagy > phagophore expansion > membrane shuttling > ATG9-2-18 membrane-recruiting complex > component ATG2 (3):
- V3.Lp_chr2_0G20378
- V3.Lp_chr3_0G18616
- V3.Lp_chr7_0.1G2798

Protein homeostasis > autophagy > phagophore expansion > membrane shuttling > ATG9-2-18 membrane-recruiting complex > component ATG18 (7):
- V3.Lp_chr1_0G12762
- V3.Lp_chr1_0G4576
- V3.Lp_chr2_0G2738
- V3.Lp_chr2_0G2744
- V3.Lp_chr3_0G18986
- V3.Lp_chr3_0G2070
- V3.Lp_chr3_0G23224

Identifier: 19.3.3.5.1
Parent bin: Protein homeostasis > autophagy > phagophore expansion > membrane shuttling
Child terms with annotated genes: Protein homeostasis > autophagy > phagophore expansion > membrane shuttling > ATG9-2-18 membrane-recruiting complex > component ATG9 (2); Protein homeostasis > autophagy > phagophore expansion > membrane shuttling > ATG9-2-18 membrane-recruiting complex > component ATG2 (3); Protein homeostasis > autophagy > phagophore expansion > membrane shuttling > ATG9-2-18 membrane-recruiting complex > component ATG18 (7)
